Oxidative phosphorylation in Neocalanus cristatus

Class: Energy metabolism. Proteins placed by automatic annotation (unreviewed entries).

Member: cytochrome-c oxidase (EC 7.1.1.9). Genes: COI (D5MRN0)
  4 Fe(II)-[cytochrome c] + O2 + 8 H(+)(in) = 4 Fe(III)-[cytochrome c] + 2 H2O + 4 H(+)(out) [RHEA:11436]
